Organism: Microbacterium ginsengiterrae. Proteins placed by automatic annotation (unreviewed entries).

Other members. Genes: HD600_000373 (A0A7W9CAJ1)

Pathway: protein glycosylation (protein modification) in Microbacterium ginsengiterrae.
